# Mismatch repair - Bacteroides uniformis
KEGG pathway bun03430
Organism: Bacteroides uniformis (Prokaryotes > Bacteria > Bacteroidota > Bacteroides)
The steps and any description are KEGG's general ones. This genome's genes are matched to them by orthology.
Class: Genetic Information Processing > Replication and repair

Genes:
  mutS (Bun01g_08470): DNA mismatch repair protein MutS [K03555]
  mutS2 (Bun01g_33110): endonuclease MutS2 [K07456]
  mutL (Bun01g_01710): DNA mismatch repair protein MutL [K03572]
  Bun01g_17690: DNA helicase [K03657; EC 5.6.2.4]
  Bun01g_24810: DNA helicase [K03657; EC 5.6.2.4]
  Bun01g_26690: hypothetical protein [K03657; EC 5.6.2.4]
  Bun01g_01330: exodeoxyribonuclease 7 large subunit [K03601; EC 3.1.11.6]
  Bun01g_01320: exodeoxyribonuclease 7 small subunit [K03602; EC 3.1.11.6]
  Bun01g_00780: single-stranded-DNA-specific exonuclease RecJ [K07462; EC 3.1.-.-]
  ssb (Bun01g_21080): single-stranded DNA-binding protein [K03111]
  Bun01g_34440: single-stranded DNA-binding protein [K03111]
  Bun01g_35320: single-stranded DNA-binding protein [K03111]
  Bun01g_39230: hypothetical protein [K03111]
  Bun01g_40490: single-stranded DNA-binding protein [K03111]
  Bun01g_40530: single-stranded DNA-binding protein [K03111]
  Bun01g_40600: hypothetical protein [K03111]
  Bun01g_13140: single-stranded DNA-binding protein [K03111]
  Bun01g_13180: single-stranded DNA-binding protein [K03111]
  Bun01g_14950: DNA-directed DNA polymerase [K02337; EC 2.7.7.7]
  Bun01g_31330: DNA polymerase III subunit beta [K02338; EC 2.7.7.7]
  Bun01g_01980: DNA polymerase III subunit gamma/tau [K02343; EC 2.7.7.7]
  Bun01g_28130: DNA polymerase III subunit delta [K02340; EC 2.7.7.7]
  Bun01g_13480: DNA polymerase III subunit delta [K02341; EC 2.7.7.7]
  Bun01g_31320: DNA polymerase III subunit epsilon [K02342; EC 2.7.7.7]
  Bun01g_05230: DNA polymerase III subunit epsilon [K02342; EC 2.7.7.7]
  ligA (Bun01g_28180): DNA ligase [K01972; EC 6.5.1.2]
  Bun01g_27460: restriction endonuclease subunit M [K06223; EC 2.1.1.72]
